Organism: Acidiphilium multivorum AIU301, genome GCF_000202835.1 (Alphaproteobacteria); 17 of 25 orthologous groups of one pathway present.

- TssA, Type VI secretion system cap component TssA/VasJ/EvfE, contains ImpA_N domain (COG3515): ACMV_RS16965 (WP_013641187.1, 372 aa)
- TssB, Type VI secretion system sheath component TssB/VipA/Hcp2 (COG3516): ACMV_RS16980 (WP_012040523.1, 168 aa)
- TssC, Type VI secretion system sheath component TssC/VipB (COG3517): ACMV_RS16970 (WP_013641188.1, 497 aa), ACMV_RS16975 (WP_007422367.1, 497 aa)
- TssD, Type VI secretion system tube protein TssD/Hcp (COG3157): ACMV_RS16955 (WP_007422517.1, 161 aa)
- TssE, Type VI secretion system baseplate component TssE (COG3518): ACMV_RS16990 (WP_007422370.1, 173 aa)
- TssF, Type VI secretion system baseplate component TssF/VasA (COG3519): ACMV_RS16995 (WP_013641189.1, 605 aa)
- TssG, Type VI secretion system baseplate component TssG (COG3520): ACMV_RS17000 (WP_007422372.1, 353 aa)
- TssI, Type VI secretion system spike component VgrG/TssI (COG3501): ACMV_RS11660 (WP_007421657.1, 646 aa), ACMV_RS14125 (WP_007422924.1, 182 aa)
- TssJ, Type VI secretion system outer membrane lipoprotein TssJ/VasD/EvfM/SciN (COG3521): ACMV_RS11645 (WP_007421660.1, 156 aa)
- TssK, Type VI secretion system baseplate component TssK/ImpJ/VasE (COG3522): ACMV_RS11640 (WP_007421661.1, 443 aa)
- TssL, Type VI secretion system membrane component TssL/VasF/DotU (COG3455): ACMV_RS11635 (WP_013640544.1, 456 aa)
- TssM, Type VI secretion system membrane component TssM/ImcF/VasK (COG3523): ACMV_RS11630 (WP_013640543.1, 1175 aa)
- Fha1, Type VI secretion system component, contains N-terminal FHA domain (COG3456): ACMV_RS11650 (WP_013640545.1, 463 aa)
- PAAR, Type VI secretion system tip component, contains N-terminal Pro-Ala-Ala-Arg (PAAR) domain (COG4104): ACMV_RS01335 (WP_013639273.1, 96 aa)
- TagF, Type VI secretion system regulator TagF/ImpM/SciT (COG3913): ACMV_RS11625 (WP_013640542.1, 176 aa)
- TagJ, Type VI secretion system component TagJ/ImpE (COG4455): ACMV_RS16985 (WP_012040524.1, 271 aa)
- Tsi6, T6SS-secreted immunity protein Tse6 of the Tse6-Tsi6 toxin-antitoxin module, (COG6042): ACMV_RS13795 (WP_013640831.1, 90 aa)
Not found in this genome: TssN (COG6047), TssO (COG6048), TagO (COG6040), Tai4 (COG6045), Tsi6 (COG6043), TsiV (COG6046), Tae4 (COG6044), VasL (COG6041)

Pathway or system: Type VI secretion system.
